One subsystem of EMBL GEMs Chryseobacterium koreense CCUG 49689, a genome-scale metabolic model of Chryseobacterium koreense CCUG 49689: 23 reactions and 18 genes.
The model file names no subsystems; reactions are grouped by the subsystem or pathway that their identifiers have in BiGG, VMH, KEGG or MetaCyc, so a group may be only a fragment of its pathway.

- L-Aspartate + Carbamoyl phosphate -> N-Carbamoyl-L-aspartate + H+ + Phosphate in the cytosol. Aspartate carbamoyltransferase (EC 2.1.3.2), encoded by WP_048499809.1.
- (S)-Dihydroorotate + H2O <-> N-Carbamoyl-L-aspartate + H+ in the cytosol. Dihydroorotase (EC 3.5.2.3), encoded by WP_048499422.1.
- ATP + L-Glutamine + H2O + UTP -> ADP + CTP + L-Glutamate + 2 H+ + Phosphate in the cytosol. CTP synthase (glutamine) (EC 6.3.4.2), encoded by WP_048498466.1.
- (S)-Dihydroorotate + Ubiquinone-8 -> Orotate + Ubiquinol-8 in the cytosol. Dihydoorotic acid dehydrogenase (quinone8), encoded by WP_048498736.1.
- Orotidine 5'-phosphate + Diphosphate <-> Orotate + 5-Phospho-alpha-D-ribose 1-diphosphate in the cytosol. Orotate phosphoribosyltransferase (EC 2.4.2.10), encoded by WP_048498084.1.
- L-Glutamine + H2O + 5-Phospho-alpha-D-ribose 1-diphosphate -> L-Glutamate + Diphosphate + 5-Phospho-beta-D-ribosylamine in the cytosol. Glutamine phosphoribosyldiphosphate amidotransferase (EC 2.4.2.14), encoded by WP_048498831.1.
- ATP + Glycine + 5-Phospho-beta-D-ribosylamine <-> ADP + N1-(5-Phospho-D-ribosyl)glycinamide + H+ + Phosphate in the cytosol. Phosphoribosylglycinamide synthase (EC 6.3.4.13), encoded by WP_048499582.1.
- 10-Formyltetrahydrofolate + N1-(5-Phospho-D-ribosyl)glycinamide <-> N2-Formyl-N1-(5-phospho-D-ribosyl)glycinamide + H+ + 5,6,7,8-Tetrahydrofolate in the cytosol. Phosphoribosylglycinamide formyltransferase (EC 2.1.2.2), encoded by WP_048499579.1.
- ATP + N2-Formyl-N1-(5-phospho-D-ribosyl)glycinamide + L-Glutamine + H2O -> ADP + 2-(Formamido)-N1-(5-phospho-D-ribosyl)acetamidine + L-Glutamate + H+ + Phosphate in the cytosol. Phosphoribosylformylglycinamidine synthase (EC 6.3.5.3), encoded by WP_048498835.1.
- ATP + 2-(Formamido)-N1-(5-phospho-D-ribosyl)acetamidine -> ADP + 5-amino-1-(5-phospho-D-ribosyl)imidazole + 2 H+ + Phosphate in the cytosol. Phosphoribosylaminoimidazole synthase (EC 6.3.3.1), encoded by WP_048499578.1.
- 10-Formyltetrahydrofolate + 5-Amino-1-(5-Phospho-D-ribosyl)imidazole-4-carboxamide <-> 5-Formamido-1-(5-phospho-D-ribosyl)imidazole-4-carboxamide + 5,6,7,8-Tetrahydrofolate in the cytosol. Phosphoribosylaminoimidazolecarboxamide formyltransferase (EC 2.1.2.3), encoded by WP_048499580.1.
- H2O + IMP <-> 5-Formamido-1-(5-phospho-D-ribosyl)imidazole-4-carboxamide in the cytosol. IMP cyclohydrolase (EC 3.5.4.10), encoded by WP_048499580.1.
- (S)-Dihydroorotate + Menaquinone 8 -> Menaquinol 8 + Orotate in the cytosol. Dihydroorotic acid (menaquinone-8), encoded by WP_048498736.1.
- (S)-Dihydroorotate + O2 -> Hydrogen peroxide + Orotate in the cytosol. Dihydoorotic acid dehydrogenase  irreversible (EC 1.3.99.11), encoded by WP_048498736.1.
- H+ + Orotidine 5'-phosphate -> CO2 + UMP in the cytosol. Orotidine-5'-phosphate decarboxylase (EC 4.1.1.23), encoded by WP_048498084.1.
- 5-amino-1-(5-phospho-D-ribosyl)imidazole-4-carboxylate + L-Aspartate + ATP -> (S)-2-[5-Amino-1-(5-phospho-D-ribosyl)imidazole-4-carboxamido]succinate + ADP + H+ + Phosphate in the cytosol. Phosphoribosylaminoimidazolesuccinocarboxamide synthase (EC 6.3.2.6), encoded by WP_048498832.1.
- (S)-2-[5-Amino-1-(5-phospho-D-ribosyl)imidazole-4-carboxamido]succinate <-> 5-Amino-1-(5-Phospho-D-ribosyl)imidazole-4-carboxamide + Fumarate in the cytosol. Adenylosuccinate lyase (EC 4.3.2.2), encoded by WP_048498836.1.
- N6-(1,2-Dicarboxyethyl)-AMP <-> AMP + Fumarate in the cytosol. Adenylsuccinate lyase (EC 4.3.2.2), encoded by WP_048498836.1.
- L-Aspartate + GTP + IMP -> N6-(1,2-Dicarboxyethyl)-AMP + GDP + 2 H+ + Phosphate in the cytosol. Adenylosuccinate synthase (EC 6.3.4.4), encoded by WP_048500071.1.
- GMP + 2 H+ + NADPH -> IMP + NADP+ + Ammonium in the cytosol. GMP reductase (EC 1.7.1.7), encoded by WP_048499489.1.
- H2O + IMP + NAD+ -> H+ + NADH + Xanthosine 5'-phosphate in the cytosol. IMP dehydrogenase (EC 1.1.1.205), encoded by WP_048499020.1 or WP_048500660.1.
- ATP + Ammonium + Xanthosine 5'-phosphate -> AMP + GMP + 2 H+ + Diphosphate in the cytosol. GMP synthase (EC 6.3.5.2), encoded by WP_048499583.1.
- ATP + L-Glutamine + H2O + Xanthosine 5'-phosphate -> AMP + L-Glutamate + GMP + 2 H+ + Diphosphate in the cytosol. GMP synthase (EC 6.3.5.2), encoded by WP_048499583.1.

Subsystem: Purine and Pyrimidine Biosynthesis